Clusters of the STRING functional association network
Organism: [Clostridium] scindens ATCC 35704

Mostly uncharacterized, incl. Transposase activity, and GBS Bsp-like: EDS08620.1, EDS08687.1, EDS08365.1, EDS08367.1, EDS08368.1, EDS08369.1, nfrA2, EDS07869.1, EDS07870.1, pnuC, rbsK_2, draG_2, YurK_2, EDS07875.1, EDS07876.1, adh2_1, EDS07878.1, EDS07879.1, EDS07880.1, EDS07881.1, EDS07882.1, EDS07883.1, Flr_2, EDS07763.1, immR_6, EDS07224.1, EDS06993.1, EDS06941.1, EDS06942.1, EDS06943.1, EDS06944.1, bin3_2, EDS06949.1, EDS06822.1, CwlC_2, EDS06750.1, EDS06751.1, EDS06752.1, EDS06753.1, EDS06661.1, EDS06662.1, sgcG, EDS06737.1, EDS06510.1, EDS06499.1, EDS06500.1, rep, recF_1, EDS06077.1, EDS06078.1, EDS06079.1, EDS06080.1, EDS05646.1, EDS05647.1, EDS05648.1, EDS05569.1, EDS05245.1, EDS05246.1, EDS05247.1, EDS05366.1
Mixed, incl. Transposase activity, and GBS Bsp-like: EDS08620.1, EDS08687.1, EDS08365.1, EDS08367.1, EDS08368.1, EDS08369.1, nfrA2, EDS07869.1, EDS07870.1, pnuC, rbsK_2, draG_2, YurK_2, EDS07875.1, EDS07876.1, adh2_1, EDS07878.1, EDS07879.1, EDS07880.1, EDS07881.1, EDS07882.1, EDS07883.1, Flr_2, EDS07763.1, immR_6, EDS07224.1, EDS06993.1, EDS06822.1, CwlC_2, EDS06750.1, EDS06751.1, EDS06752.1, EDS06753.1, EDS06661.1, EDS06662.1, sgcG, EDS06737.1, EDS06510.1, rep, recF_1, EDS05646.1, EDS05647.1, EDS05648.1, EDS05569.1, EDS05245.1, EDS05246.1, EDS05247.1, EDS05366.1
Mostly uncharacterized, incl. GBS Bsp-like, and 1-butanol metabolic process: EDS08620.1, EDS08687.1, nfrA2, EDS07869.1, EDS07870.1, pnuC, rbsK_2, draG_2, YurK_2, EDS07875.1, EDS07876.1, adh2_1, EDS07878.1, EDS07879.1, EDS07880.1, EDS07881.1, EDS07882.1, EDS07883.1, Flr_2, EDS07224.1, EDS06993.1, EDS06822.1, CwlC_2, EDS06661.1, EDS06662.1, sgcG, EDS06510.1, rep, recF_1, EDS05646.1, EDS05647.1, EDS05648.1, EDS05569.1
Mixed, incl. GBS Bsp-like, and Transposase activity: EDS08620.1, EDS08687.1, nfrA2, EDS07879.1, EDS07880.1, EDS07881.1, EDS07882.1, EDS07883.1, Flr_2, EDS07224.1, EDS06993.1, EDS06822.1, CwlC_2, EDS06661.1, EDS06662.1, sgcG, EDS06510.1, rep, recF_1, EDS05646.1, EDS05647.1, EDS05648.1, EDS05569.1
Mixed, incl. GBS Bsp-like, and Transposase activity: EDS08620.1, EDS08687.1, EDS07879.1, EDS07880.1, EDS07881.1, EDS07882.1, EDS07883.1, EDS07224.1, EDS06993.1, EDS06822.1, CwlC_2, EDS06510.1, rep, recF_1, EDS05646.1, EDS05647.1, EDS05648.1, EDS05569.1
Mixed, incl. GBS Bsp-like, and AAA domain: EDS08620.1, EDS08687.1, EDS07224.1, EDS06993.1, EDS06822.1, CwlC_2, EDS06510.1, rep, recF_1, EDS05569.1
Mixed, incl. AAA domain, and GerMN domain: EDS08620.1, EDS08687.1, EDS06822.1, rep, recF_1
Mixed, incl. Immunoglobulin-like domain, and NADPH-dependent FMN reductase: nfrA2, Flr_2, EDS06661.1, EDS06662.1, sgcG
Mixed, incl. 1-butanol metabolic process, and Carbohydrate derivative transmembrane transporter activity: pnuC, rbsK_2, draG_2, YurK_2, EDS07875.1, EDS07876.1, adh2_1, EDS07878.1
Mixed, incl. Transposase DDE domain, and Nucleotidyltransferase domain: EDS07763.1, immR_6, EDS06750.1, EDS06751.1, EDS06752.1, EDS06753.1, EDS06737.1, EDS05245.1, EDS05246.1, EDS05247.1, EDS05366.1
Transposase DDE domain, and Nucleotidyltransferase domain: EDS07763.1, immR_6, EDS06753.1, EDS06737.1, EDS05366.1
Mixed, incl. DDE transposase sub-family, and Multiheme cytochrome superfamily: EDS06941.1, EDS06942.1, EDS06943.1, EDS06944.1, bin3_2, EDS06949.1, EDS06499.1, EDS06500.1, EDS06077.1, EDS06078.1, EDS06079.1, EDS06080.1
Mixed, incl. DDE transposase sub-family, and Protein of unknown function DUF2975: EDS06944.1, EDS06499.1, EDS06500.1, EDS06077.1, EDS06078.1, EDS06079.1, EDS06080.1
Mixed, incl. Multiheme cytochrome superfamily, and Recombinase, conserved site: EDS06941.1, EDS06942.1, EDS06943.1, bin3_2, EDS06949.1
Mixed, incl. Streptococcal pilin isopeptide linker, and Phage integrase, N-terminal SAM-like domain: EDS07857.1, srtB, EDS07859.1, lepB, EDS07861.1, EDS07862.1, EDS07863.1, Bin3_1, EDS07260.1, srtB-2, EDS07262.1, lepB-4, EDS07264.1, xerD_1, EDS07266.1, EDS07267.1, EDS07268.1, EDS07269.1, EDS07270.1, EDS07271.1, EDS07272.1, EDS06464.1, XerD_6, EDS06466.1, EDS05308.1
Mixed, incl. Streptococcal pilin isopeptide linker, and Sortase B family: EDS07857.1, srtB, EDS07859.1, lepB, EDS07861.1, EDS07862.1, EDS07863.1, Bin3_1, EDS07260.1, srtB-2, EDS07262.1, lepB-4, EDS07264.1
Mixed, incl. Streptococcal pilin isopeptide linker, and Sortase B family: EDS07857.1, srtB, EDS07859.1, lepB, EDS07861.1, EDS07862.1, EDS07863.1
Streptococcal pilin isopeptide linker, and Photosynthesis: EDS07260.1, srtB-2, EDS07262.1, lepB-4, EDS07264.1
Mixed, incl. Phage integrase, N-terminal SAM-like domain, and Mu transposase, C-terminal: xerD_1, EDS07266.1, EDS07267.1, EDS07268.1, EDS07269.1, EDS07270.1, EDS07271.1, EDS07272.1, EDS06464.1, XerD_6, EDS06466.1
Mixed, incl. Mu transposase, C-terminal, and AAA+ ATPase domain: EDS07267.1, EDS07268.1, EDS07269.1, EDS07270.1, EDS07271.1
Mixed, incl. DNA modification, and Cof family: yybR, EDS08010.1, EDS08011.1, EDS08012.1, EDS08013.1, EDS08014.1, nrdG, nrdD, yitU, EDS08018.1, EDS08019.1, EDS08020.1, EDS08021.1, EDS08022.1, abgB_2, ApbC, ybiV, NdoA_1, EDS05772.1, EDS05776.1, EDS05631.1, EDS05632.1, EDS05633.1, hsdS, EDS05635.1, EDS05636.1, radD, EDS05638.1, EDS05639.1, mcrB, EDS05641.1, EDS05642.1, EDS05643.1, EDS05644.1, EDS05645.1, EDS05380.1, EDS05381.1, hsdM, EDS05383.1, hsdR, EDS05385.1, EDS05386.1, EDS05387.1, EDS05388.1, EDS05389.1, EDS05390.1
Mixed, incl. DNA modification, and IrrE N-terminal-like domain: EDS05631.1, EDS05632.1, EDS05633.1, hsdS, EDS05635.1, EDS05636.1, radD, EDS05638.1, EDS05639.1, mcrB, EDS05641.1, EDS05642.1, EDS05643.1, EDS05644.1, EDS05645.1, EDS05380.1, EDS05381.1, hsdM, EDS05383.1, hsdR, EDS05385.1, EDS05386.1, EDS05387.1, EDS05388.1, EDS05389.1, EDS05390.1
Mixed, incl. DNA modification, and Protein self-association: EDS05631.1, EDS05632.1, EDS05633.1, hsdS, EDS05635.1, EDS05636.1, radD, EDS05638.1, EDS05639.1, mcrB, EDS05641.1, EDS05642.1, EDS05643.1, EDS05644.1, EDS05645.1
Mixed, incl. DNA methylation on adenine, and DNA translocase activity: EDS05631.1, EDS05632.1, EDS05633.1, hsdS, EDS05635.1, EDS05636.1, radD
Mixed, incl. Protein self-association, and IS66 Orf2 like protein: EDS05641.1, EDS05642.1, EDS05643.1, EDS05644.1, EDS05645.1
Mixed, incl. Endodeoxyribonuclease complex, and N-6 DNA Methylase: EDS05381.1, hsdM, EDS05383.1, hsdR, EDS05385.1, EDS05386.1, EDS05387.1, EDS05388.1, EDS05389.1, EDS05390.1
Mixed, incl. N-6 DNA Methylase, and DNA translocase activity: EDS05381.1, hsdM, EDS05383.1, hsdR, EDS05385.1
Mostly uncharacterized, incl. HxlR-like helix-turn-helix, and Folic acid catabolic process: yybR, EDS08010.1, EDS08011.1, EDS08012.1, EDS08013.1, EDS08014.1, nrdG, nrdD, EDS08018.1, EDS08019.1, EDS08020.1, EDS08021.1, EDS08022.1, abgB_2, ApbC, NdoA_1
Mixed, incl. Folic acid catabolic process, and Peptidase M24, C-terminal domain: EDS08018.1, EDS08019.1, EDS08021.1, EDS08022.1, abgB_2
Mixed, incl. Ribonucleoside-triphosphate reductase activity, and Nitrogen fixation: EDS08012.1, EDS08013.1, EDS08014.1, nrdG, nrdD, ApbC
Mixed, incl. Ribonuclease H-like superfamily, and RNA-directed DNA polymerase activity: EDS07406.1, EDS07407.1, EDS07408.1, EDS07409.1, EDS07410.1, EDS07411.1, EDS07413.1, EDS07414.1, EDS07415.1, EDS07195.1, EDS07196.1, EDS06746.1, EDS06339.1, EDS06340.1, EDS06341.1, EDS06342.1, mboIIM_1, EDS06344.1, dam, EDS06346.1, EDS06347.1, EDS06348.1, EDS06349.1, EDS06350.1, EDS06351.1, ltrA_1, EDS06070.1, EDS06071.1, EDS06072.1, EDS06073.1, EDS06074.1, EDS06075.1, EDS06076.1, EDS05961.1, EDS05962.1, TnpR_1, EDS05905.1, EDS05588.1, ltrA-2, EDS05591.1, EDS05484.1, EDS05485.1, EDS05486.1, EDS05487.1, EDS05488.1, pgsA_2, tag, EDS05492.1, EDS05219.1
Mixed, incl. Ribonuclease H-like superfamily, and Transposase: EDS07195.1, EDS07196.1, EDS06746.1, EDS06340.1, EDS06341.1, EDS06342.1, mboIIM_1, EDS06344.1, dam, EDS06346.1, EDS06347.1, EDS06348.1, EDS06349.1, EDS06350.1, EDS06351.1, EDS06070.1, EDS06071.1, EDS06072.1, EDS06073.1, EDS06074.1, EDS06075.1, EDS06076.1, EDS05961.1, EDS05962.1, TnpR_1, EDS05905.1, EDS05484.1, EDS05485.1, EDS05486.1, EDS05487.1, EDS05488.1, pgsA_2, tag, EDS05492.1, EDS05219.1
Mixed, incl. Ribonuclease H-like superfamily, and Transposase: EDS07195.1, EDS07196.1, EDS06746.1, EDS06340.1, EDS06341.1, EDS06342.1, mboIIM_1, EDS06344.1, dam, EDS06346.1, EDS06347.1, EDS06348.1, EDS06349.1, EDS06350.1, EDS06351.1, EDS06076.1, EDS05961.1, EDS05962.1, TnpR_1, EDS05905.1, EDS05484.1, EDS05485.1, EDS05486.1, EDS05487.1, EDS05488.1, pgsA_2, tag, EDS05492.1, EDS05219.1
Mixed, incl. Ribonuclease H-like superfamily, and Transposase: EDS07195.1, EDS07196.1, EDS06746.1, EDS06340.1, EDS06341.1, EDS06076.1, EDS05961.1, EDS05962.1, TnpR_1, EDS05905.1, EDS05484.1, EDS05485.1, EDS05486.1, EDS05487.1, EDS05488.1, pgsA_2, tag, EDS05492.1, EDS05219.1
Transposase, and Ribonuclease H-like superfamily: EDS07195.1, EDS07196.1, EDS06746.1, EDS06340.1, EDS06341.1, EDS06076.1, EDS05961.1, EDS05962.1, TnpR_1, EDS05905.1, EDS05219.1
DDE transposase retroviral integrase sub-family, and Transposase IS3/IS911family: EDS06746.1, EDS06340.1, EDS06341.1, EDS06076.1, EDS05905.1
Mixed, incl. Magnesium ion transport, and Fatty acid synthesis PlsX protein: plsX, EDS08322.1, EDS08324.1, mgtE, tmcAL, gdpP
Mixed, incl. Carbon-nitrogen hydrolase, and Peptidyl-serine acetylation: EDS05484.1, EDS05485.1, EDS05486.1, EDS05487.1, EDS05488.1, pgsA_2, tag
Mixed, incl. Conserved hypothetical protein 95, and D12 class N6 adenine-specific DNA methyltransferase: EDS06342.1, mboIIM_1, EDS06344.1, dam, EDS06346.1, EDS06347.1, EDS06348.1, EDS06349.1, EDS06350.1, EDS06351.1
Mixed, incl. D12 class N6 adenine-specific DNA methyltransferase, and Endonuclease: EDS06344.1, dam, EDS06346.1, EDS06347.1, EDS06348.1
